# intracranial vasospasm

Organism: Mus musculus
Source: Rat Genome Database disease ontology annotations
Evidence codes: ISO sequence orthology

Constriction of arteries in the SKULL due to sudden, sharp, and often persistent smooth muscle contraction in blood vessels. Intracranial vasospasm results in reduced vessel lumen caliber, restricted blood flow to the brain, and BRAIN ISCHEMIA that may lead to hypoxic-ischemic brain injury (HYPOXIA-ISCHEMIA, BRAIN).

Genes annotated directly (9):
- S100a4 (S100 calcium binding protein A4): ISO from CTD PMID:12186470
- Plat (plasminogen activator, tissue): ISO from CTD PMID:19057314
- S100a1 (S100 calcium binding protein A1): ISO from CTD PMID:12186470
- Hmox1 (heme oxygenase 1): ISO PMID:14657544; ISO PMID:19686725 | treatment, ISO PMID:21654696
- S100b (S100 protein, beta polypeptide, neural): ISO from CTD PMID:12186470
- Ccl2 (C-C motif chemokine ligand 2): ISO PMID:19401162
- S100a6 (S100 calcium binding protein A6 (calcyclin)): ISO from CTD PMID:12186470
- Ryr1 (ryanodine receptor 1, skeletal muscle): ISO PMID:21503806
- Tnc (tenascin C): ISO PMID:19589197

Identifier: DOID:13100
Synonyms: cerebral angiospasm; cerebral angiospasms; Cerebral Artery Spasm; Cerebral Artery Spasms; Cerebral Vasospasm; Cerebral Vasospasms
Parent terms: is a cerebrovascular disease
